AGORA2 Longicatena caecimuris DSM 29481: Glutamate metabolism
Organism: Longicatena caecimuris DSM 29481
5 reactions and 7 genes.
Reactions are grouped by the subsystem they have in other AGORA2 strains.

- D-Glutamate <=> L-glutamate in the cytoplasm. glutamate racemase (EC 5.1.1.3), encoded by Longicatena_caecimuris_DSM_29481__.RAST.CDS.1107. MetaNetX MNXR31606.
- ATP + L-glutamate + Ammonium => ADP + L-glutamine + H+ + phosphate in the cytoplasm. Glutamine Synthetase (EC 6.3.1.2), encoded by Longicatena_caecimuris_DSM_29481__.RAST.CDS.928. Rhea 16172; KEGG R00253; MetaNetX MNXR100024.
- L-glutamine + H2O => L-glutamate + Ammonium in the cytoplasm. glutaminase (EC 1.4.1.13, 1.4.7.1, 3.5.1.2, 3.5.1.38, 4.3.3.6, 6.3.4.2, 6.3.5.2, 6.3.5.4, 6.3.5.5), encoded by Longicatena_caecimuris_DSM_29481__.RAST.CDS.934. Rhea 15892; KEGG R00256; MetaNetX MNXR100030.
- L-glutamate + H2O + NADP+ <=> 2-Oxoglutarate + H+ + NADPH + Ammonium in the cytoplasm. glutamate dehydrogenase (NADP) (EC 1.4.1.4), encoded by Longicatena_caecimuris_DSM_29481__.RAST.CDS.1598. MetaNetX MNXR82980.
- 2 L-glutamate + NADP+ <=> 2-Oxoglutarate + L-glutamine + H+ + NADPH in the cytoplasm. L-Glutamate:NADP+ oxidoreductase (transaminating) (EC 1.4.1.13), encoded by unknown gene and (Longicatena_caecimuris_DSM_29481__.RAST.CDS.204 or Longicatena_caecimuris_DSM_29481__.RAST.CDS.2825 or Longicatena_caecimuris_DSM_29481__.RAST.CDS.980). MetaNetX MNXR31609.

Genes: Longicatena_caecimuris_DSM_29481__.RAST.CDS.928, Longicatena_caecimuris_DSM_29481__.RAST.CDS.1598, Longicatena_caecimuris_DSM_29481__.RAST.CDS.934, Longicatena_caecimuris_DSM_29481__.RAST.CDS.204, Longicatena_caecimuris_DSM_29481__.RAST.CDS.2825, Longicatena_caecimuris_DSM_29481__.RAST.CDS.980, Longicatena_caecimuris_DSM_29481__.RAST.CDS.1107